Gut microbiome atlas model msp_1402: Amino sugar and nucleotide sugar metabolism
Organism: unclassified Lachnospiraceae (metagenomic species pangenome msp_1402)
10 reactions.
The model file names no subsystems; reactions are grouped by the subsystem or pathway that their identifiers have in BiGG, VMH, KEGG or MetaCyc, so a group may be only a fragment of its pathway.

1. Hexosaminidase (rxn00016), EC 3.2.1.52
   H2O + Chitobiose => 2 N-Acetyl-D-glucosamine  (cytosol)

2. N-Acetyl-D-glucosamine-6-phosphate amidohydrolase (rxn01484), EC 3.5.1.25
   H2O + N-Acetyl-D-glucosamine 6-phosphate => Acetate + D-Glucosamine phosphate  (cytosol)

3. D-Glucosamine 1-phosphate 1,6-phosphomutase (rxn01485), EC 5.4.2.10, 5.4.2.2
   D-Glucosamine1-phosphate <=> D-Glucosamine phosphate  (cytosol)

4. Acetyl-CoA:D-glucosamine-1-phosphate N-acetyltransferase (rxn03638), EC 2.3.1.157, 2.3.1.4
   Acetyl-CoA + D-Glucosamine1-phosphate => CoA + H+ + N-Acetyl-D-glucosamine1-phosphate  (cytosol)

5. UTP:N-acetyl-alpha-D-glucosamine-1-phosphate uridylyltransferase (rxn00293), EC 2.7.7.23
   UTP + N-Acetyl-D-glucosamine1-phosphate <=> PPi + UDP-N-acetylglucosamine  (cytosol)

6. UDP-N-acetyl-D-glucosamine 2-epimerase (rxn00297), EC 5.1.3.14
   UDP-N-acetylglucosamine <=> UDP-N-acetyl-D-mannosamine  (cytosol)

7. rxn01953, EC 3.1.4.-, 5.1.3.14
   H2O + UDP-N-acetyl-D-mannosamine => UDP + N-Acetyl-D-mannosamine  (cytosol)

8. Phosphoenolpyruvate:UDP-N-acetyl-D-glucosamine (rxn00461), EC 2.5.1.7
   UDP-N-acetylglucosamine + Phosphoenolpyruvate <=> Phosphate + H+ + UDP-N-acetylglucosamine enolpyruvate  (cytosol)

9. UDP-N-acetylmuramate:NADP+ oxidoreductase (rxn02284), EC 1.1.1.158
   NADH + H+ + UDP-N-acetylglucosamine enolpyruvate => NAD + UDP-MurNAc  (cytosol)

10. UDP-N-acetylmuramate:NADP+ oxidoreductase (rxn02285), EC 1.1.1.158
   NADPH + H+ + UDP-N-acetylglucosamine enolpyruvate => NADP + UDP-MurNAc  (cytosol)